Organism: Mus musculus (translated from human by orthology)

Regulation collected from pathway and interaction resources:
1. Ppara (Peroxisome proliferator-activated receptor alpha) activates [this gene product] [SPIKE; PMID 20813756]
2. Tnni3k (Serine/threonine-protein kinase TNNI3K) acts on [this gene product] [HPRD, PhosphoPoint, SPIKE; PMID 12721663]
3. Signalling regulators without a cited paper, each activates [this gene product]: Ppard, Rxra, Rxrb, Rxrg [Wang]
4. Ppara (Peroxisome proliferator-activated receptor alpha) induces transcription of [this gene product] [ExTRI, NTNU.Curated, RegNetwork, TFactS, TRED, DoRothEA confidence A; PMID 15833283, 16936205]
5. Binding partners, no direction known: Nup62 [HuRI, IntAct; PMID 21516116, 25416956, 32296183]; Vps28 [HPRD, SPIKE; PMID 16169070]

Target: Fabp3
Identifier: P11404
Protein name: Fatty acid-binding protein, heart